# Krtap5-4
Organism: Mus musculus (translated from human by orthology)
Identifier: Q62220
Protein name: Keratin-associated protein 5-4

Regulation collected from pathway and interaction resources:
- E2f4 (Transcription factor E2F4) regulates transcription of Krtap5-4 [HTRIdb; PMID 17531812]
- Binding partners, no direction known: Adamtsl4 [HuRI, IntAct; PMID 25416956, 32296183]; Akp3 [HuRI, InnateDB, IntAct; PMID 25416956, 32296183]; Alpg [HuRI, InnateDB, IntAct; PMID 25416956, 32296183]; Alpi [HuRI, InnateDB, IntAct; PMID 25416956, 32296183]; Bmp7 [HuRI, InnateDB; PMID 25416956]; Catsper1 [HuRI, IntAct; PMID 25416956, 32296183]; Chic2 [HuRI, IntAct; PMID 25416956, 32296183]; Chrd [HuRI, IntAct; PMID 25416956, 32296183]; Cnnm3 [HuRI, IntAct; PMID 25416956, 32296183]; Crct1 [HuRI, IntAct; PMID 25416956, 32296183]; Ctsz [HuRI, IntAct; PMID 21516116, 25416956, 31515488, 32296183]; Dock2 [HuRI, IntAct; PMID 25416956, 32296183]; Fam161a [HuRI, IntAct; PMID 25416956, 32296183]; Glrx3 [HuRI, IntAct; PMID 25416956, 32296183]; Gm14444 [HuRI, IntAct; PMID 25416956, 32296183]; Gm38119 [HuRI, IntAct; PMID 25416956, 29892012, 31515488, 32296183]; Hoxa1 [HuRI, IntAct; PMID 25416956, 32296183]; Klhl38 [HuRI, IntAct; PMID 25416956, 32296183]; Krtap10-10 [HuRI, IntAct; PMID 25416956, 32296183]; Krtap10-20 [HuRI, IntAct; PMID 25416956, 32296183]; Krtap10-21 [HuRI, IntAct; PMID 25416956, 32296183]; Krtap10-22 [HuRI, IntAct; PMID 25416956, 32296183]; Krtap10-23 [HuRI, IntAct; PMID 25416956, 32296183]; Krtap10-24 [HuRI, IntAct; PMID 25416956, 32296183]; Krtap10-25 [HuRI, IntAct; PMID 25416956, 32296183]; Krtap10-26 [HuRI, IntAct; PMID 25416956, 32296183]; Krtap10-27 [HuRI, IntAct; PMID 25416956, 32296183]; Krtap10-28 [HuRI, IntAct; PMID 25416956, 32296183]; Krtap10-29 [HuRI, IntAct; PMID 25416956, 32296183]; Krtap10-30 [HuRI, IntAct; PMID 25416956, 32296183]
- Binding partners, no direction known: Krtap10-31 [HuRI, IntAct; PMID 25416956, 32296183]; Krtap10-32 [HuRI, IntAct; PMID 25416956, 32296183]; Krtap10-33 [HuRI, IntAct; PMID 25416956, 32296183]; Krtap10-34 [HuRI, IntAct; PMID 25416956, 32296183]; Krtap10-4 [HuRI, IntAct; PMID 25416956, 32296183]; Krtap11-1 [HuRI, IntAct; PMID 32296183]; Krtap12-1 [HuRI, IntAct; PMID 25416956, 32296183]; Krtap12-20 [HuRI, IntAct; PMID 25416956, 32296183]; Krtap12-21 [HuRI, IntAct; PMID 25416956, 32296183]; Krtap12-22 [HuRI, IntAct; PMID 25416956, 32296183]; Krtap12-23 [HuRI, IntAct; PMID 25416956, 32296183]; Krtap4-13 [HuRI, IntAct; PMID 25416956, 32296183]; Krtap4-2 [HuRI, IntAct; PMID 25416956, 32296183]; Krtap4-24 [HuRI, IntAct; PMID 25416956, 32296183]; Krtap4-25 [HuRI, IntAct; PMID 25416956, 32296183]; Krtap4-26 [HuRI, IntAct; PMID 25416956, 32296183]; Krtap4-6 [HuRI, IntAct; PMID 25416956, 32296183]; Krtap4-7 [HuRI, IntAct; PMID 25416956, 32296183]; Krtap9-1 [HuRI, IntAct; PMID 25416956, 32296183]; Krtap9-20 [HuRI, IntAct; PMID 25416956, 32296183]; Krtap9-21 [HuRI, IntAct; PMID 25416956, 32296183]; Krtap9-22 [HuRI, IntAct; PMID 25416956, 32296183]; Lce1a1 [HuRI, IntAct; PMID 25416956, 29892012, 31515488, 32296183]; Lce1a2 [HuRI, IntAct; PMID 25416956, 29892012, 31515488, 32296183]; Lce1b [HuRI, IntAct; PMID 25416956, 29892012, 31515488, 32296183]; Lce1c [HuRI, IntAct; PMID 25416956, 29892012, 31515488, 32296183]; Lce1d [HuRI, IntAct; PMID 25416956, 29892012, 31515488, 32296183]; Lce1e [HuRI, IntAct; PMID 25416956, 29892012, 31515488, 32296183]; Lce1f [HuRI, IntAct; PMID 25416956, 29892012, 31515488, 32296183]; Lce1g [HuRI, IntAct; PMID 25416956, 29892012, 31515488, 32296183]
- Binding partners, no direction known: Lce1i [HuRI, IntAct; PMID 25416956, 29892012, 31515488, 32296183]; Lce1k [HuRI, IntAct; PMID 25416956, 29892012, 31515488, 32296183]; Lce1l [HuRI, IntAct; PMID 25416956, 29892012, 31515488, 32296183]; Lce3a [HuRI, IntAct; PMID 25416956, 32296183]; Lce3b [HuRI, IntAct; PMID 25416956, 32296183]; Lce3c [HuRI, IntAct; PMID 25416956, 32296183]; Lce3d [HuRI, IntAct; PMID 25416956, 32296183]; Lce3e [HuRI, IntAct; PMID 25416956, 32296183]; Lce3f [HuRI, IntAct; PMID 25416956, 32296183]; Mapkbp1 [HuRI, IntAct; PMID 25416956, 32296183]; Nmu [HuRI, IntAct; PMID 25416956, 32296183]; Npdc1 [HuRI, IntAct; PMID 25416956, 32296183]; Ntaq1 [HuRI, IntAct; PMID 25416956, 32296183]; Ntn4 [HuRI, IntAct; PMID 21516116, 32296183]; Otx1 [HuRI, IntAct; PMID 25416956, 32296183]; Prkab2 [HuRI, IntAct; PMID 25416956, 32296183]; Psma1 [HuRI, IntAct; PMID 25416956, 32296183]; Ptpmt1 [HuRI, IntAct; PMID 25416956, 32296183]; Rnf111 [HuRI, IntAct; PMID 21516116, 25416956, 31515488]; Sdcbp [HuRI, IntAct; PMID 25416956, 32296183]; Smcp [HuRI, IntAct; PMID 25416956, 32296183]